Organism: Brassica napus

Inferred computationally, by protein orthology, from the curated rice pathway; names of forms and residue numbers follow that pathway's proteins.

Steps (the source gives no order; links and order are inferred where one step's product is used by another):

Step 1: Localization of GRF6
Equation: Homologues of GRF6 [cytosol] => Homologues of GRF6 [nucleoplasm]
Where:
  Homologues of GRF6 = any of GSBRNA2T00016414001, GSBRNA2T00138740001, GSBRNA2T00053590001, GSBRNA2T00043309001, GSBRNA2T00100215001, GRF2a1, GRF2a2
Next: step 2

Step 2: GRF6:GIF1 complex formation
Equation: Homologues of GIF1 + Homologues of GRF6 => GRF6:GIF1 complex
Compartment: nucleoplasm
Where:
  Homologues of GIF1 = any of GSBRNA2T00109506001, LOC106367766, GSBRNA2T00020430001, GSBRNA2T00120563001
  GRF6:GIF1 complex = complex of Homologues of GIF1, Homologues of GRF6

Step 3: Localization of GAMYB
Equation: GSBRNA2T00138797001 [cytosol] => GSBRNA2T00138797001 [nucleoplasm]

Step 4: Localization of IDS1
Equation: Homologues of IDS1 [cytosol] => Homologues of IDS1 [nucleoplasm]
Where:
  Homologues of IDS1 = any of LOC106358595, LOC106437467, LOC106358596, GSBRNA2T00138851001

Step 5: Localization of SNB
Equation: Homologues of IDS1 [cytosol] => Homologues of IDS1 [nucleoplasm]

Step 6: Conversion of inactive cytokinin to active cytokinin
Equation: H2O + 9-ribosyl-trans-zeatin 5'-phosphate [cytosol] => trans-zeatin [cytosol] + D-ribose 5-phosphate [cytosol]
Enzyme or catalyst: Homologues of LOG [cytosol], hydrolase activity, hydrolyzing N-glycosyl compounds (EC 3.2.2)
Where:
  D-ribose 5-phosphate = D-ribofuranose 5-phosphate(2-)
  Homologues of LOG = any of GSBRNA2T00132440001, GSBRNA2T00078624001, GSBRNA2T00069617001, GSBRNA2T00119718001, GSBRNA2T00051408001

Step 7: Localization of AFB2
Equation: Homologues of AFB2 [cytosol] => Homologues of AFB like (LOC_Os11g31620) [nucleoplasm]
Where:
  Homologues of AFB2 = any of LOC106405934, LOC106362045, LOC106401406, LOC106412544, GSBRNA2T00040435001, GSBRNA2T00015239001, LOC106347727
  Homologues of AFB like (LOC_Os11g31620) = any of LOC106405934, LOC106412544, LOC106362045, LOC106401406, GSBRNA2T00040435001, GSBRNA2T00015239001, LOC106347727

Step 8: Localization of TIR1
Equation: Homologues of TIR1 [cytosol] => Homologues of TIR1 [nucleoplasm]
Where:
  Homologues of TIR1 = any of LOC106413372, LOC106431491, LOC106353328, LOC106375233, LOC106438726, LOC106390402, GSBRNA2T00018276001, LOC111200796, GSBRNA2T00149316001, GSBRNA2T00080465001

Members (38): GRF2a1, GRF2a2, GSBRNA2T00015239001, GSBRNA2T00016414001, GSBRNA2T00018276001, GSBRNA2T00020430001, GSBRNA2T00040435001, GSBRNA2T00043309001, GSBRNA2T00051408001, GSBRNA2T00053590001, GSBRNA2T00069617001, GSBRNA2T00078624001, GSBRNA2T00080465001, GSBRNA2T00100215001, GSBRNA2T00109506001, GSBRNA2T00119718001, GSBRNA2T00120563001, GSBRNA2T00132440001, GSBRNA2T00138740001, GSBRNA2T00138797001, GSBRNA2T00138851001, GSBRNA2T00149316001, LOC106347727, LOC106353328, LOC106358595, LOC106358596, LOC106362045, LOC106367766, LOC106375233, LOC106390402, LOC106401406, LOC106405934, LOC106412544, LOC106413372, LOC106431491, LOC106437467, LOC106438726, LOC111200796

Pathway: Reproductive meristem phase change
Plant Reactome R-BNA-9608575; GO: vegetative to reproductive phase transition of meristem (GO:0010228)

Part of: Reproductive structure development